Organism: Acinetobacter bouvetii DSM 14964 = CIP 107468. Proteins placed by automatic annotation (unreviewed entries).

Sub-pathway: L-seryl-tRNA(Sec) from L-serine and tRNA(Sec)
Step 1 of 1: serine--tRNA ligase (EC 6.1.1.11). Genes: serS (F941_02348, N9DHR4)
  tRNA(Ser) + L-serine + ATP = L-seryl-tRNA(Ser) + AMP + diphosphate + H(+) [RHEA:12292]
  tRNA(Sec) + L-serine + ATP = L-seryl-tRNA(Sec) + AMP + diphosphate + H(+) [RHEA:42580]

Pathway: selenocysteinyl-tRNA(Sec) biosynthesis (aminoacyl-trna biosynthesis) in Acinetobacter bouvetii DSM 14964 = CIP 107468.
